Target: A6IJ39
Organism: Rattus norvegicus (translated from human by orthology)
Evidence: text mining, prediction, high-throughput screens or automatic expansion of pathway diagrams; not curated as such by hand
Identifier: A6IJ39

Text-mined or predicted regulation:
Transcription factors without a cited paper, each regulates transcription of A6IJ39: Gata2 [ENCODE-proximal, PAZAR, DoRothEA confidence D]; Znf740 [ReMap, DoRothEA confidence D]